Pathway: Glyoxylate and dicarboxylate metabolism - Setaria italica (foxtail millet)
KEGG pathway sita00630
Organism: Setaria italica (foxtail millet) (Eukaryotes > Plants > Monocots > Grass family)
Projected from a reference pathway through KEGG orthologs, so not all of it need apply to this organism.
Class: Metabolism > Carbohydrate metabolism

## Photorespiration (module M00532, complete in this genome)
(1) D-Ribulose 1,5-bisphosphate => 2-Phosphoglycolate + 3-Phospho-D-glycerate. D-Ribulose 1,5-bisphosphate + Oxygen <=> 3-Phospho-D-glycerate + 2-Phosphoglycolate (R03140, EC 4.1.1.39). Catalysed by ribulose-bisphosphate carboxylase large chain: rbcL (19526795), 101756247; ribulose-bisphosphate carboxylase small chain: 101763714, 101768366, 101768770, 101770259, 101763225, 101763632.
(2) 2-Phosphoglycolate => Glycolate. 2-Phosphoglycolate + H2O <=> Glycolate + Orthophosphate (R01334, EC 3.1.3.18). Catalysed by phosphoglycolate phosphatase: 101760467, 101783973.
(3) Glycolate + Oxygen <=> Glyoxylate + Hydrogen peroxide (R00475, EC 1.1.3.15). Catalysed by (S)-2-hydroxy-acid oxidase: 101765752, 101764932, 101764130, 101773478, 101770781, 101771416.
(4) Hydrogen peroxide => Oxygen. 2 Hydrogen peroxide <=> Oxygen + 2 H2O (R00009, EC 1.11.1.6). Catalysed by catalase: 101775718, 101780682, 101779870.
(5) From the product of step 3: Glyoxylate + L-Glutamate => 2-Oxoglutarate + Glycine. Glycine + 2-Oxoglutarate <=> Glyoxylate + L-Glutamate (R00372, EC 2.6.1.4, 2.6.1.44). Catalysed by alanine-glyoxylate transaminase / serine-glyoxylate transaminase / serine-pyruvate transaminase: 101766283; glutamate--glyoxylate aminotransferase: 101767913.
* Alternative to step 5: Glyoxylate => Glycine. L-Alanine + Glyoxylate <=> Pyruvate + Glycine (R00369, EC 2.6.1.44). Catalysed by alanine-glyoxylate transaminase / serine-glyoxylate transaminase / serine-pyruvate transaminase: 101766283; glutamate--glyoxylate aminotransferase: 101767913.
(6) Glycine => L-Serine. 5,10-Methylenetetrahydrofolate + Glycine + H2O <=> Tetrahydrofolate + L-Serine (R00945, EC 2.1.2.1). Catalysed by glycine hydroxymethyltransferase: 101774894, 101783340, 101759206, 101758360, 101760495.
(7) L-Serine + Glyoxylate <=> Hydroxypyruvate + Glycine (R00588, EC 2.6.1.45). Catalysed by alanine-glyoxylate transaminase / serine-glyoxylate transaminase / serine-pyruvate transaminase: 101766283.
(8) Hydroxypyruvate => D-Glycerate. D-Glycerate + NAD+ <=> Hydroxypyruvate + NADH + H+ (R01388, EC 1.1.1.29, 1.1.1.81). Catalysed by glycerate dehydrogenase: 101756516; glyoxylate/hydroxypyruvate reductase: 101780206, 101780600, 101765621, 101772891, 101779408. Alternatively: D-Glycerate + NADP+ <=> Hydroxypyruvate + NADPH + H+ (R01392, EC 1.1.1.79, 1.1.1.81). Catalysed by glyoxylate/hydroxypyruvate reductase: 101780206, 101780600, 101765621, 101772891, 101779408; glyoxylate/succinic semialdehyde reductase: 101778018, 101752734.
(9) D-Glycerate => 3-Phospho-D-glycerate. ATP + D-Glycerate <=> ADP + 3-Phospho-D-glycerate (R01514, EC 2.7.1.31). Catalysed by D-glycerate 3-kinase: 101754874, 101787006.
(10) From the product of step 7: Glycine => Ammonia. Glycine + Tetrahydrofolate + NAD+ <=> 5,10-Methylenetetrahydrofolate + Ammonia + CO2 + NADH + H+ (R01221, EC 1.4.1.27). Catalysed by glycine cleavage system P protein (glycine dehydrogenase): 101783792; dihydrolipoyl dehydrogenase: 101760312, 101769227, 101756978, 101763461; glycine cleavage system T protein (aminomethyltransferase): 101773028; glycine cleavage system H protein: 101756656, 101766600, 101763998.

## Glyoxylate cycle (module M00012, complete in this genome)
(1) Acetyl-CoA + Oxaloacetate <=> Citrate. Citrate + CoA <=> Acetyl-CoA + H2O + Oxaloacetate (R00351, EC 2.3.3.1). Catalysed by citrate synthase: 101786364, 101771119.
(2) Citrate <=> cis-Aconitate. Citrate <=> cis-Aconitate + H2O (R01325, EC 4.2.1.3). Catalysed by aconitate hydratase: 101753164, 101758928.
(3) cis-Aconitate <=> Isocitrate. Isocitrate <=> cis-Aconitate + H2O (R01900, EC 4.2.1.3). Catalysed by aconitate hydratase: 101753164, 101758928.
(4) Isocitrate => Glyoxylate. Isocitrate <=> Succinate + Glyoxylate (R00479, EC 4.1.3.1). Catalysed by isocitrate/methylisocitrate lyase: 101774000.
(5) Acetyl-CoA + Glyoxylate <=> (S)-Malate. (S)-Malate + CoA <=> Acetyl-CoA + H2O + Glyoxylate (R00472, EC 2.3.3.9). Catalysed by malate synthase: 101786533.
(6) (S)-Malate <=> Oxaloacetate. (S)-Malate + NAD+ <=> Oxaloacetate + NADH + H+ (R00342, EC 1.1.1.37). Catalysed by malate dehydrogenase: 101760275, 101765343; malate dehydrogenase: 101779301, 101760979, 101772404, 101771167, 101761852, 101771269, 101775144.

## Further reactions
* Acetyl-CoA => Acetoacetyl-CoA. 2 Acetyl-CoA <=> CoA + Acetoacetyl-CoA (R00238, EC 2.3.1.9). Catalysed by acetyl-CoA C-acetyltransferase: 101771647, 101752713, 101762107.
* Formate <=> CO2. Formate + NAD+ <=> H+ + CO2 + NADH (R00519, EC 1.17.1.9). Catalysed by formate dehydrogenase: 101779031, 101767583.
* Oxalate => Oxalyl-CoA. ATP + Oxalate + CoA <=> AMP + Diphosphate + Oxalyl-CoA (R01558, EC 6.2.1.8). Catalysed by oxalate---CoA ligase: 101782502.
* Glycolate <=> Glyoxylate. Glycolate + NADP+ <=> Glyoxylate + NADPH + H+ (R00465, EC 1.1.1.79). Catalysed by glyoxylate/hydroxypyruvate reductase: 101780206, 101780600, 101765621, 101772891, 101779408; glyoxylate/succinic semialdehyde reductase: 101778018, 101752734.
* Glycolate <=> Glyoxylate. Glycolate + NAD+ <=> Glyoxylate + NADH + H+ (R00717, EC 1.1.1.29). Catalysed by glycerate dehydrogenase: 101756516.
* L-Glutamate => L-Glutamine. ATP + L-Glutamate + Ammonia <=> ADP + Orthophosphate + L-Glutamine (R00253, EC 6.3.1.2). Catalysed by glutamine synthetase: 101772334, 101764285, 101757176, 101754854.
* L-Glutamine + 2-Oxoglutarate => L-Glutamate. 2 L-Glutamate + 2 Oxidized ferredoxin <=> L-Glutamine + 2-Oxoglutarate + 2 Reduced ferredoxin + 2 H+ (R00021, EC 1.4.7.1). Catalysed by glutamate synthase (ferredoxin): 101766581.
* Acetate => Acetyl-CoA. ATP + Acetate + CoA <=> AMP + Diphosphate + Acetyl-CoA (R00235, EC 6.2.1.1). Catalysed by acetyl-CoA synthetase: 101767488, 101776963; acetate/butyrate---CoA ligase: 101758784, 101758375.
* N-Formylderivatives => Formate. Formamide + H2O <=> Formate + Ammonia (R00524, EC 3.5.1.49). Catalysed by formamidase: 101752872, 101787007.
* N-Formylderivatives => Formate. 10-Formyltetrahydrofolate + H2O <=> Formate + Tetrahydrofolate (R00944, EC 3.5.1.10). Catalysed by formyltetrahydrofolate deformylase: 101779399, 101779206.

## Compounds on the reference map, across all species
Oxygen; CO2; Ammonia; Pyruvate; Acetyl-CoA; L-Glutamate; 2-Oxoglutarate; Hydrogen peroxide; Acetate; Oxaloacetate; Glycine; Succinate; Glyoxylate; Formate; L-Glutamine; L-Serine; Succinyl-CoA; Propanoyl-CoA; Glycerone phosphate; Butanoyl-CoA; (S)-Malate; Citrate; Glycolate; Hydroxypyruvate; 3-Phospho-D-glycerate; Oxalate; D-Glycerate; Glycolaldehyde; Isocitrate; Oxalyl-CoA; Acetoacetyl-CoA; cis-Aconitate; meso-Tartaric acid; 2-Phospho-D-glycerate; (S)-Methylmalonyl-CoA; Formyl-CoA; Crotonoyl-CoA; Pentanoyl-CoA; (R,R)-Tartaric acid; Dihydroxyfumarate; 2-Phosphoglycolate; 4-Hydroxy-2-oxoglutarate; 2-Hydroxy-3-oxopropanoate; D-Ribulose 1,5-bisphosphate; (R)-Methylmalonyl-CoA; Ethylene glycol; Mesaconate; 3-Ethylmalate; 3-Oxalomalate; 3-Propylmalate; Formyl phosphate; 2-Hydroxy-3-oxoadipate; 2-Hydroxy-3-oxosuccinate; trans-2,3-Epoxysuccinate; (R)-3-Hydroxybutanoyl-CoA; L-threo-3-Methylaspartate; L-Malyl-CoA; L-erythro-3-Methylmalyl-CoA; 2-Methylfumaryl-CoA; N-Formylderivatives; (2S)-Ethylmalonyl-CoA; (2S)-Methylsuccinyl-CoA; (2R)-Ethylmalonyl-CoA; D-Ribulose 1-phosphate

## Modules complete in this genome
* Glyoxylate cycle (M00012)
* Glycine cleavage system (M00621)
* Photorespiration (M00532)

## Related pathways
* Glycolysis / Gluconeogenesis; Citrate cycle (TCA cycle); Pentose phosphate pathway; Ascorbate and aldarate metabolism; Fatty acid degradation; Purine metabolism; Alanine, aspartate and glutamate metabolism; Glycine, serine and threonine metabolism; Pyruvate metabolism; Carbon fixation by Calvin cycle; Vitamin B6 metabolism; Nitrogen metabolism
